Phvul.004G076900 targets
Phaseolus vulgaris, PlantRegMap

Method: promoter scan with the factor's binding motif, no further support

Genes with the motif in their promoter (255):
Phvul.001G003900, Phvul.001G013600, Phvul.001G026000, Phvul.001G036600, Phvul.001G041400, Phvul.001G056300, Phvul.001G067100, Phvul.001G068000, Phvul.001G071900, Phvul.001G080500, Phvul.001G093600, Phvul.001G100000, Phvul.001G112700, Phvul.001G125500, Phvul.001G138800, Phvul.001G161300, Phvul.001G170600, Phvul.001G199800, Phvul.001G211100, Phvul.001G229200, Phvul.001G240400, Phvul.001G247200, Phvul.001G250600, Phvul.001G253100, Phvul.001G264100,
Phvul.002G026300, Phvul.002G027100, Phvul.002G031200, Phvul.002G044100, Phvul.002G045900, Phvul.002G068300, Phvul.002G095300, Phvul.002G112600, Phvul.002G127100, Phvul.002G133600, Phvul.002G142900, Phvul.002G144900, Phvul.002G164200, Phvul.002G169900, Phvul.002G195200, Phvul.002G195300, Phvul.002G205200, Phvul.002G210800, Phvul.002G236600, Phvul.002G244000, Phvul.002G255900, Phvul.002G272200, Phvul.002G281600, Phvul.002G288100, Phvul.002G294900,
Phvul.002G297800, Phvul.002G306600, Phvul.002G331000, Phvul.003G011700, Phvul.003G014200, Phvul.003G061500, Phvul.003G063100, Phvul.003G075000, Phvul.003G083400, Phvul.003G088300, Phvul.003G111000, Phvul.003G111400, Phvul.003G112800, Phvul.003G115400, Phvul.003G122500, Phvul.003G137300, Phvul.003G158700, Phvul.003G171200, Phvul.003G177700, Phvul.003G186700, Phvul.003G190400, Phvul.003G192700, Phvul.003G218900, Phvul.003G249100, Phvul.003G253200,
Phvul.003G285400, Phvul.004G009200, Phvul.004G036200, Phvul.004G039400, Phvul.004G041800, Phvul.004G046400, Phvul.004G081900, Phvul.004G101900, Phvul.004G119200, Phvul.004G173400, Phvul.004G176100, Phvul.005G014400, Phvul.005G016100, Phvul.005G016500, Phvul.005G024700, Phvul.005G027400, Phvul.005G038300, Phvul.005G038500, Phvul.005G039600, Phvul.005G062600, Phvul.005G065700, Phvul.005G084400, Phvul.005G094400, Phvul.005G097700, Phvul.005G127400,
Phvul.005G128600, Phvul.005G129200, Phvul.005G156400, Phvul.005G160400, Phvul.005G163000, Phvul.005G163300, Phvul.006G001300, Phvul.006G015300, Phvul.006G019500, Phvul.006G020900, Phvul.006G030400, Phvul.006G048700, Phvul.006G050200, Phvul.006G050600, Phvul.006G069100, Phvul.006G080300, Phvul.006G081300, Phvul.006G087800, Phvul.006G091300, Phvul.006G091400, Phvul.006G094100, Phvul.006G096100, Phvul.006G117000, Phvul.006G119500, Phvul.006G119600,
Phvul.006G127100, Phvul.006G136300, Phvul.006G144400, Phvul.006G167000, Phvul.006G202000, Phvul.006G212200, Phvul.006G216700, Phvul.007G018600, Phvul.007G023300, Phvul.007G057600, Phvul.007G073300, Phvul.007G078500, Phvul.007G085600, Phvul.007G092500, Phvul.007G092700, Phvul.007G102000, Phvul.007G102900, Phvul.007G118900, Phvul.007G121500, Phvul.007G126500, Phvul.007G137100, Phvul.007G138700, Phvul.007G159000, Phvul.007G159300, Phvul.007G169300,
Phvul.007G176300, Phvul.007G176900, Phvul.007G181300, Phvul.007G186200, Phvul.007G193900, Phvul.007G196600, Phvul.007G212100, Phvul.007G212500, Phvul.007G216400, Phvul.007G227100, Phvul.007G247600, Phvul.007G280200, Phvul.008G022100, Phvul.008G027700, Phvul.008G034200, Phvul.008G036400, Phvul.008G042000, Phvul.008G042900, Phvul.008G045200, Phvul.008G049300, Phvul.008G060400, Phvul.008G076700, Phvul.008G092400, Phvul.008G110500, Phvul.008G111100,
Phvul.008G127200, Phvul.008G127500, Phvul.008G139700, Phvul.008G143600, Phvul.008G153400, Phvul.008G165100, Phvul.008G167800, Phvul.008G172300, Phvul.008G181900, Phvul.008G187000, Phvul.008G192000, Phvul.008G198400, Phvul.008G198600, Phvul.008G253200, Phvul.008G254000, Phvul.008G269500, Phvul.008G291300, Phvul.009G001200, Phvul.009G001300, Phvul.009G005900, Phvul.009G007500, Phvul.009G014800, Phvul.009G040600, Phvul.009G042000, Phvul.009G044700,
Phvul.009G051100, Phvul.009G057200, Phvul.009G077900, Phvul.009G108700, Phvul.009G114600, Phvul.009G123400, Phvul.009G136100, Phvul.009G142900, Phvul.009G161200, Phvul.009G167700, Phvul.009G173100, Phvul.009G185600, Phvul.009G213000, Phvul.009G228700, Phvul.009G239800, Phvul.010G007900, Phvul.010G008600, Phvul.010G019000, Phvul.010G022200, Phvul.010G038900, Phvul.010G043100, Phvul.010G049000, Phvul.010G049600, Phvul.010G065200, Phvul.010G065600,
Phvul.010G065700, Phvul.010G101100, Phvul.010G110600, Phvul.010G134500, Phvul.010G135500, Phvul.010G141400, Phvul.010G153500, Phvul.011G008400, Phvul.011G017400, Phvul.011G021600, Phvul.011G061800, Phvul.011G077800, Phvul.011G078900, Phvul.011G086700, Phvul.011G101600, Phvul.011G107000, Phvul.011G107700, Phvul.011G123800, Phvul.011G128600, Phvul.011G135800, Phvul.011G147100, Phvul.011G160300, Phvul.011G179600, Phvul.011G181600, Phvul.011G182700,
Phvul.011G182800, Phvul.011G185600, Phvul.L002500, Phvul.L003600, Phvul.L009400
